A KEGG organism pathway
Organism: Paenibacillus aurantius (Prokaryotes > Bacteria > Bacilli > Paenibacillus)
Genes are placed on KEGG's reference pathway by orthology. The organism may not use every step.

Reaction sequence 1
Step 1: GTP => 2,5-Diamino-6-(5-phospho-D-ribosylamino)pyrimidin-4(3H)-one. GTP + 4 H2O <=> Formate + 2,5-Diamino-6-(5-phospho-D-ribosylamino)pyrimidin-4(3H)-one + 2 Orthophosphate (R00425, EC 3.5.4.25). Catalysed by 3,4-dihydroxy 2-butanone 4-phosphate synthase / GTP cyclohydrolase II: MJA45_17060.
Step 2: 2,5-Diamino-6-(5-phospho-D-ribosylamino)pyrimidin-4(3H)-one => 5-Amino-6-(5'-phosphoribosylamino)uracil. 2,5-Diamino-6-(5-phospho-D-ribosylamino)pyrimidin-4(3H)-one + H2O <=> 5-Amino-6-(5'-phosphoribosylamino)uracil + Ammonia (R03459, EC 3.5.4.26). Catalysed by diaminohydroxyphosphoribosylaminopyrimidine deaminase / 5-amino-6-(5-phosphoribosylamino)uracil reductase: ribD (MJA45_17070).
Step 3: 5-Amino-6-(5'-phosphoribosylamino)uracil => 5-Amino-6-(5'-phospho-D-ribitylamino)uracil. 5-Amino-6-(5'-phospho-D-ribitylamino)uracil + NADP+ <=> 5-Amino-6-(5'-phosphoribosylamino)uracil + NADPH + H+ (R03458, EC 1.1.1.193). Catalysed by diaminohydroxyphosphoribosylaminopyrimidine deaminase / 5-amino-6-(5-phosphoribosylamino)uracil reductase: ribD.
Step 4: 5-Amino-6-(5'-phospho-D-ribitylamino)uracil => 5-Amino-6-(1-D-ribitylamino)uracil. 5-Amino-6-(5'-phospho-D-ribitylamino)uracil + H2O <=> 5-Amino-6-(1-D-ribitylamino)uracil + Orthophosphate (R07280, EC 3.1.3.104). Catalysed by 5-amino-6-(5-phospho-D-ribitylamino)uracil phosphatase: MJA45_06200, MJA45_17685.
Step 5: New starting compound: D-Ribulose 5-phosphate => L-3,4-Dihydroxybutan-2-one 4-phosphate. D-Ribulose 5-phosphate <=> L-3,4-Dihydroxybutan-2-one 4-phosphate + Formate (R07281, EC 4.1.99.12). Catalysed by 3,4-dihydroxy 2-butanone 4-phosphate synthase / GTP cyclohydrolase II: MJA45_17060.
Step 6: 5-Amino-6-(1-D-ribitylamino)uracil + L-3,4-Dihydroxybutan-2-one 4-phosphate => 6,7-Dimethyl-8-(D-ribityl)lumazine. 5-Amino-6-(1-D-ribitylamino)uracil + L-3,4-Dihydroxybutan-2-one 4-phosphate <=> 6,7-Dimethyl-8-(D-ribityl)lumazine + 2 H2O + Orthophosphate (R04457, EC 2.5.1.78). Catalysed by 6,7-dimethyl-8-ribityllumazine synthase: ribE (MJA45_17055).
Step 7: 6,7-Dimethyl-8-(D-ribityl)lumazine => Riboflavin. 2 6,7-Dimethyl-8-(D-ribityl)lumazine <=> Riboflavin + 5-Amino-6-(1-D-ribitylamino)uracil (R00066, EC 2.5.1.9). Catalysed by riboflavin synthase: ribE (MJA45_17065).
Step 8: Riboflavin => FMN. ATP + Riboflavin <=> ADP + FMN (R00549, EC 2.7.1.26). Catalysed by riboflavin kinase / FMN adenylyltransferase: MJA45_12400.
Step 9: FMN => FAD. ATP + FMN <=> Diphosphate + FAD (R00161, EC 2.7.7.2). Catalysed by riboflavin kinase / FMN adenylyltransferase: MJA45_12400.

Further reactions
* Dimethylallyl phosphate + Reduced FMN => Prenylated FMNH2. Dimethylallyl phosphate + Reduced FMN <=> Prenylated FMNH2 + Orthophosphate (R11225, EC 2.5.1.129). Catalysed by flavin prenyltransferase: MJA45_16790.
* FMN => Reduced FMN. Reduced FMN + NADP+ <=> FMN + NADPH + H+ (R05706, EC 1.5.1.38). Catalysed by FMN reductase: ssuE (MJA45_07345); FMN reductase (NADPH): nfsA (MJA45_02360).
* Dimethylallyl diphosphate => Dimethylallyl phosphate. Dimethylallyl diphosphate + H2O <=> Dimethylallyl phosphate + Orthophosphate (R12896, EC 3.6.1.-). Catalysed by ADP-ribose diphosphatase: MJA45_17210.
* Prenol => Dimethylallyl phosphate. Prenol + ATP <=> Dimethylallyl phosphate + ADP (R12897, EC 2.7.1.-). Catalysed by hydroxyethylthiazole kinase: thiM (MJA45_07145).

The pathway described above: Riboflavin metabolism - Paenibacillus aurantius
KEGG pathway paun00740
Class: Metabolism > Metabolism of cofactors and vitamins

Modules complete in this genome
* Riboflavin biosynthesis, plants and bacteria, GTP => riboflavin/FMN/FAD (M00125)
